Glycolysis / Gluconeogenesis in Phaeobacter porticola P97
Subsystem of EMBL GEMs Phaeobacter porticola P97, a genome-scale metabolic model of Phaeobacter porticola P97. It holds 17 reactions and 23 genes.
The model file names no subsystems; reactions are grouped by the subsystem or pathway that their identifiers have in BiGG, VMH, KEGG or MetaCyc, so a group may be only a fragment of its pathway.

reaction | equation | compartment | EC | gene rule | PMID
Enolase | D-Glycerate 2-phosphate <-> H2O + Phosphoenolpyruvate | cytosol | 4.2.1.11 | WP_014879670.1 | -
Pyruvate kinase | ADP + H+ + Phosphoenolpyruvate -> ATP + Pyruvate | cytosol | 2.7.1.40 | WP_072504777.1 or WP_072505304.1 | -
Phosphoenolpyruvate synthase | ATP + H2O + Pyruvate -> AMP + 2 H+ + Phosphoenolpyruvate + Phosphate | cytosol | 2.7.9.2 | WP_083570445.1 | -
Fructose-bisphosphate aldolase | D-Fructose 1,6-bisphosphate <-> Dihydroxyacetone phosphate + Glyceraldehyde 3-phosphate | cytosol | 4.1.2.13 | WP_072505107.1 or WP_072505279.1 | -
Triose-phosphate isomerase | Dihydroxyacetone phosphate <-> Glyceraldehyde 3-phosphate | cytosol | 5.3.1.1 | WP_072504963.1 or WP_072506379.1 | -
Glyceraldehyde-3-phosphate dehydrogenase | Glyceraldehyde 3-phosphate + NAD+ + Phosphate <-> 3-Phospho-D-glyceroyl phosphate + H+ + NADH | cytosol | 1.2.1.59 | WP_072503942.1 or WP_072504721.1 | -
Glyceraldehyde-3-phosphate dehydrogenase (NAD(P)+) (phosphorylating) | 3-Phospho-D-glyceroyl phosphate + H+ + NADPH -> Glyceraldehyde 3-phosphate + NADP+ + Phosphate | cytosol | 1.2.1.59 | WP_072503942.1 | -
Phosphoglycerate kinase | 3-Phospho-D-glycerate + ATP <-> 3-Phospho-D-glyceroyl phosphate + ADP | cytosol | 2.7.2.3 | WP_072506379.1 | -
Fructose-bisphosphatase | D-Fructose 1,6-bisphosphate + H2O -> D-Fructose 6-phosphate + Phosphate | cytosol | 3.1.3.11 | WP_072503991.1 | -
Glucose-6-phosphate isomerase | D-Glucose 6-phosphate <-> D-Fructose 6-phosphate | cytosol | 5.3.1.9 | WP_072503903.1 | -
Glycine-cleavage complex | NAD+ + Dihydrolipolprotein -> H+ + NADH + Lipoylprotein | cytosol | 1.8.1.4 | WP_072506985.1 | -
Hexokinase (D-glucose:ATP) | ATP + D-Glucose -> ADP + D-Glucose 6-phosphate + H+ | cytosol | 2.7.1.2 | WP_072503896.1 or WP_072505353.1 or WP_072505561.1 or WP_072506591.1 | -
PEPCK re | GTP + Oxaloacetate -> CO2 + GDP + Phosphoenolpyruvate | cytosol | 4.1.1.32 | WP_072503602.1 | -
Phosphoglycerate mutase | D-Glycerate 2-phosphate <-> 3-Phospho-D-glycerate | cytosol | 5.4.2.12 | WP_072504557.1 or WP_072505648.1 or WP_072505794.1 or WP_072506878.1 | -
Glycogen phosphorylase | Glycogen + Phosphate -> D-Glucose 1-phosphate | cytosol | - | - | -
Glucose-1-phosphate adenylyltransferase | ATP + D-Glucose 1-phosphate + H+ -> ADPglucose + Diphosphate | cytosol | 2.7.7.27 | WP_072506152.1 | -
Glycogen synthase (ADPGlc) | ADPglucose -> ADP + Glycogen + H+ | cytosol | 2.4.1.21 | - | -